Organism: Izhakiella australiensis. Proteins placed by automatic annotation (unreviewed entries).

Member: ribonucleoside-diphosphate reductase (EC 1.17.4.1). Genes: BTJ39_20575 (A0A1S8YDJ2), BTJ39_16555 (A0A1S8YIT3), BTJ39_16550 (A0A1S8YJ55)
  a 2'-deoxyribonucleoside 5'-diphosphate + [thioredoxin]-disulfide + H2O = a ribonucleoside 5'-diphosphate + [thioredoxin]-dithiol [RHEA:23252]
Other members. Genes: BTJ39_20570 (A0A1S8YDD1)

Pathway: DNA replication (genetic information processing) in Izhakiella australiensis.
